Fluorobenzoate degradation - Sphingomonas taxi
KEGG pathway stax00364
Organism: Sphingomonas taxi (Prokaryotes > Bacteria > Alphaproteobacteria > Sphingomonas)
The steps and any description are KEGG's general ones. This genome's genes are matched to them by orthology.
Class: Metabolism > Xenobiotics biodegradation and metabolism

[Reactions]
- 2-Bromomaleylacetate => 2-Maleylacetate. 2-Bromomaleylacetate + NADH + H+ <=> 2-Maleylacetate + NAD+ + Bromide (R07781, EC 1.3.1.32). Catalysed by maleylacetate reductase: MC45_16655.
- 5-Fluoromuconolactone => 2-Maleylacetate. 5-Fluoromuconolactone + H2O <=> 2-Maleylacetate + Hydrofluoric acid (R08120, EC 3.1.1.45). Catalysed by carboxymethylenebutenolidase: MC45_14580, MC45_14615.
- 4-Fluoromuconolactone => 2-Maleylacetate. 4-Fluoromuconolactone + H2O <=> 2-Maleylacetate + Hydrofluoric acid (R08121, EC 3.1.1.45). Catalysed by carboxymethylenebutenolidase: MC45_14580, MC45_14615.

[Compounds on the reference map, across all species]
Catechol; 2-Maleylacetate; 2-Chlorobenzoate; 2-Fluorobenzoate; 3-Fluorobenzoate; 4-Chlorobenzoate; 4-Fluorobenzoate; 4-Fluorobenzoyl-CoA; 4-Hydroxybenzoyl-CoA; 3,5-Dibromo-4-hydroxybenzoate; Bromoxynil; 4-Chlorobenzoyl-CoA; 2,4-Dichlorobenzoate; 2,4-Dichlorobenzoyl-CoA; Fluorobenzene; 3,5-Dibromo-4-hydroxybenzamide; 2,6-Dibromophenol; 2,6-Dibromohydroquinone; 2-Bromomaleylacetate; 3-Fluorocatechol; 4-Fluorocatechol; 3-Fluoro-cis,cis-muconate; 2-Fluoro-cis,cis-muconate; 4-Fluoromuconolactone; 5-Fluoromuconolactone; 3-Fluorocyclohexadiene-cis,cis-1,2-diol-1-carboxylate; 5-Fluorocyclohexadiene-cis,cis-1,2-diol-1-carboxylate; 4-Fluorocyclohexadiene-cis,cis-1,2-diol-1-carboxylate; 6-Fluorocyclohexadiene-cis,cis-1,2-diol-1-carboxylate; 2-Fluorocyclohexadiene-cis,cis-1,2-diol-1-carboxylate; 4-Fluorocyclohexadiene-cis,cis-1,2-diol; 1-Fluorocyclohexadiene-cis,cis-1,2-diol

[Related pathways]
- Benzoate degradation
